One subsystem of EMBL GEMs Nocardiopsis halotolerans DSM 44410, a genome-scale metabolic model of Nocardiopsis halotolerans DSM 44410: 4 reactions and 5 genes.
The model file names no subsystems; reactions are grouped by the subsystem or pathway that their identifiers have in BiGG, VMH, KEGG or MetaCyc, so a group may be only a fragment of its pathway.

- 2-Oxoglutarate + CoA + H+ + Oxidized ferredoxin → CO2 + Succinyl-CoA + Reduced ferredoxin in the cytosol. 2-oxoglutarate synthase (rev) (EC 1.2.7.3), no gene assigned.
- ATP + Bicarbonate + Pyruvate → ADP + H+ + Oxaloacetate + Phosphate in the cytosol. Pyruvate carboxylase (EC 6.4.1.1), encoded by WP_017572622.1 or WP_017573916.1.
- NAD+ + Dihydrolipoamide → H+ + NADH + Lipoamide in the cytosol. Pyruvate dehydrogenase (dihydrolipoamide dehydrogenase) reversible (EC 1.8.1.4), encoded by WP_017572930.1 or (WP_017569140.1 and WP_017571336.1).
- 2-Oxoglutarate + H+ + Lipoamide ⇌ CO2 + S Succinyldihydrolipoamide in the cytosol. Oxoglutarate dehydrogenase (lipoamide) (EC 1.2.4.2), no gene assigned.

Subsystem: TCA cycle